Molybdopterin biosynthesis in Halanaerobium kushneri

Class: Cofactor biosynthesis. Proteins placed by automatic annotation (unreviewed entries).

Member: molybdopterin molybdotransferase (EC 2.10.1.1). Genes: SAMN05421834_11420 (A0A1N6YD07), SAMN05421834_11421 (A0A1N6YD11)
  adenylyl-molybdopterin + molybdate = Mo-molybdopterin + AMP + H(+) [RHEA:35047]
Member: GTP 3',8-cyclase (EC 4.1.99.22). Genes: moaA (SAMN05421834_11419, A0A1N6YCY8)
  GTP + AH2 + S-adenosyl-L-methionine = (8S)-3',8-cyclo-7,8-dihydroguanosine 5'-triphosphate + 5'-deoxyadenosine + L-methionine + A + H(+) [RHEA:49576]
Member: cyclic pyranopterin monophosphate synthase (EC 4.6.1.17). Genes: moaC (SAMN05421834_11418, A0A1N6YCP6)
  (8S)-3',8-cyclo-7,8-dihydroguanosine 5'-triphosphate = cyclic pyranopterin phosphate + diphosphate [RHEA:49580]
Other members. Genes: SAMN05421834_11417 (A0A1N6YCK9)
